Organism: Lonicera japonica
Source: MapMan bin assignment (PLAZA 5.0)

Genes assigned to this bin (4):
Lj7A601G109, Lj1C896T0, Lju41A51T46, Lj7A601T110

MapMan bin: Nucleotide metabolism > pyrimidines > salvage pathway > uridine/cytidine kinase (UCK)
Identifier: 6.2.2.1
Parent bin: Nucleotide metabolism > pyrimidines > salvage pathway
